myo-inositol biosynthesis

Organism: Citrus sinensis
Source: SweetorangeCyc enzyme list, placed on PMN pathways by enzyme name (computationally predicted pathway/genome database)

Steps:
1. D-glucopyranose 6-phosphate => 1D-myo-inositol 3-monophosphate (EC 5.5.1.4; MYO-INOSITOL-1-PHOSPHATE-SYNTHASE-RXN)
   enzyme: inositol-3-phosphate synthase, encoded by ORANGE1.1G043178M.G, ORANGE1.1G010460M.G, ORANGE1.1G045499M.G, ORANGE1.1G041396M.G
2. 1D-myo-inositol 3-monophosphate + H2O => myo-inositol + phosphate (EC 3.1.3.25; MYO-INOSITOL-1OR-4-MONOPHOSPHATASE-RXN)
   no enzyme is linked to this step in the database

Genes (4): ORANGE1.1G043178M.G, ORANGE1.1G010460M.G, ORANGE1.1G045499M.G, ORANGE1.1G041396M.G

Identifier: PWY-2301
Pathway class: Cyclitol Biosynthesis
Evidence in the reference record: computational

Summary (from the reference record of this pathway):
Inositol is the generic name for 1,2,3,4,5,6-cyclohexanehexol. Epimerization of the six hydroxyl groups results in nine stereoisomers. myo-Inositol is the physiologically most common tereoisomer and is abundantly (but not universally) distributed throughout much of the biological system. myo-Inositol is an essential polyol in eukaryotes, where its phospholipid derivative phosphatidylinositol (PI) is an important constituent of phospholipid membranes. PI is also cleaved by phospholipase C to generate inositol phosphate (IP) and diacyglycerol, both of which are central cell signalling molecules. In prokaryotes inositol is not as widely spread as in eukaryotes. While it is commonly found in archaebacteria, where its derivatives serve an important role in osmotic protection at high temperatures [PMID 12220406], it is absent (or present in very low amounts) from most eubacteria, with the exception of the Actinomycetales group, which includes the streptomycetes, corynebacteria and mycobacteria. In these organisms a phosphorylated inositol is an intermediate in the synthesis of a major thiol called mycothiol [PMID 11544359]. Mycothiol is important in maintaining the redox balance in the cell, in protection from oxidative stress, and in cysteine storage. In addition, the corynebacteria and mycobacteria produce several cell wall lipoglycans from PI. In these compounds the lipid moieties which are attached to the PI act as anchors in the cell envelope. PI-containing molecules have been shown to be essential for growth of the fast-growing species Mycobacterium smegmatis, as mutants lacking PI synthase are not viable [PMID 10889206]. In most other eubacteria inositol compounds (small soluble molecules or lipids) are undetected or represent very minor components. Earlier work found that various strains of Escherichia coli, Salmonella enterica enterica serovar Typhimurium and Pseudomonas sp. did not contain any PI [PMID 4552305, 844323]. Later work discovered readily measurable amounts of PI and PI synthase in Pseudomonas syringae, Pantoea agglomerans, and Ice+ strains of Escherichia coli (these are strains that promote ice-nucleation) [PMID 1848220]. However, phosphatidylinositol in these Escherichia coli strains represents less than 0.01% of total phospholipid in the cells [PMID 1848220]. In all myo-inositol-producing organisms studied to date myo-inositol is produced via dephosphorylation of L-myo-inositol 1-phosphate, which is generated from glucose 6-phosphate in a rate-limiting step by L-myo-inositol 1-phosphate synthase (MIPS).
